Histidine metabolism - Pseudomonas cremoricolorata
KEGG pathway psw00340
Organism: Pseudomonas cremoricolorata (Prokaryotes > Bacteria > other Gammaproteobacteria > Pseudomonas)
Projected from a reference pathway through KEGG orthologs, so not all of it need apply to this organism.
Class: Metabolism > Amino acid metabolism

Histidine biosynthesis, PRPP => histidine (module M00026, complete in this genome):
Step 1: 5-Phospho-alpha-D-ribose 1-diphosphate <=> 1-(5-Phospho-D-ribosyl)-ATP. 1-(5-Phospho-D-ribosyl)-ATP + Diphosphate <=> ATP + 5-Phospho-alpha-D-ribose 1-diphosphate (R01071, EC 2.4.2.17). Catalysed by ATP phosphoribosyltransferase: hisG (LK03_01560); ATP phosphoribosyltransferase regulatory subunit: hisZ (LK03_03185).
Step 2: 1-(5-Phospho-D-ribosyl)-ATP => Phosphoribosyl-AMP. 1-(5-Phospho-D-ribosyl)-ATP + H2O <=> Phosphoribosyl-AMP + Diphosphate (R04035, EC 3.6.1.31). Catalysed by phosphoribosyl-ATP pyrophosphohydrolase: LK03_03740.
Step 3: Phosphoribosyl-AMP => 5-(5-Phospho-D-ribosylaminoformimino)-1-(5-phosphoribosyl)-imidazole-4-carboxamide. Phosphoribosyl-AMP + H2O <=> 5-(5-Phospho-D-ribosylaminoformimino)-1-(5-phosphoribosyl)-imidazole-4-carboxamide (R04037, EC 3.5.4.19). Catalysed by phosphoribosyl-AMP cyclohydrolase: hisI (LK03_03735).
Step 4: 5-(5-Phospho-D-ribosylaminoformimino)-1-(5-phosphoribosyl)-imidazole-4-carboxamide <=> N-(5'-Phospho-D-1'-ribulosylformimino)-5-amino-1-(5''-phospho-D-ribosyl)-4-imidazolecarboxamide (R04640, EC 5.3.1.16). Catalysed by phosphoribosylformimino-5-aminoimidazole carboxamide ribotide isomerase: LK03_04230.
Step 5: N-(5'-Phospho-D-1'-ribulosylformimino)-5-amino-1-(5''-phospho-D-ribosyl)-4-imidazolecarboxamide => D-erythro-1-(Imidazol-4-yl)glycerol 3-phosphate. N-(5'-Phospho-D-1'-ribulosylformimino)-5-amino-1-(5''-phospho-D-ribosyl)-4-imidazolecarboxamide + L-Glutamine <=> D-erythro-1-(Imidazol-4-yl)glycerol 3-phosphate + 1-(5'-Phosphoribosyl)-5-amino-4-imidazolecarboxamide + L-Glutamate (R04558, EC 4.3.2.10). Catalysed by imidazole glycerol-phosphate synthase subunit HisF: LK03_04225; imidazole glycerol-phosphate synthase subunit HisH: hisH (LK03_04240).
Step 6: D-erythro-1-(Imidazol-4-yl)glycerol 3-phosphate => 3-(Imidazol-4-yl)-2-oxopropyl phosphate. D-erythro-1-(Imidazol-4-yl)glycerol 3-phosphate <=> 3-(Imidazol-4-yl)-2-oxopropyl phosphate + H2O (R03457, EC 4.2.1.19). Catalysed by imidazoleglycerol-phosphate dehydratase: LK03_04245.
Step 7: 3-(Imidazol-4-yl)-2-oxopropyl phosphate <=> L-Histidinol phosphate. L-Histidinol phosphate + 2-Oxoglutarate <=> 3-(Imidazol-4-yl)-2-oxopropyl phosphate + L-Glutamate (R03243, EC 2.6.1.9). Catalysed by histidinol-phosphate aminotransferase: LK03_10480, LK03_01550.
Step 8: L-Histidinol phosphate => L-Histidinol. L-Histidinol phosphate + H2O <=> L-Histidinol + Orthophosphate (R03013, EC 3.1.3.15). Catalysed by histidinol-phosphatase: LK03_16850.
Step 9: L-Histidinol => L-Histidinal. L-Histidinol + NAD+ <=> L-Histidinal + NADH + H+ (R03012, EC 1.1.1.23). Catalysed by histidinol dehydrogenase: LK03_01555.
Step 10: L-Histidinal => L-Histidine. L-Histidinal + H2O + NAD+ <=> L-Histidine + NADH + H+ (R01163, EC 1.1.1.23). Catalysed by histidinol dehydrogenase: LK03_01555.

Further reactions:
L-Histidine => Urocanate. L-Histidine <=> Urocanate + Ammonia (R01168, EC 4.3.1.3). Catalysed by histidine ammonia-lyase: LK03_07200.
Imidazole-4-acetaldehyde => Imidazole-4-acetate. Imidazole-4-acetaldehyde + NAD+ + H2O <=> Imidazole-4-acetate + NADH + H+ (R04065, EC 1.2.1.3). Catalysed by aldehyde dehydrogenase (NAD+): LK03_06000.
N-Methylhistamine => Methylimidazole acetaldehyde. N-Methylhistamine + H2O + Oxygen <=> Methylimidazole acetaldehyde + Ammonia + Hydrogen peroxide (R04674, EC 1.4.3.4). Catalysed by monoamine oxidase: LK03_03595.

Compounds on the reference map, across all species:
L-Glutamate; 2-Oxoglutarate; L-Aspartate; 5-Phospho-alpha-D-ribose 1-diphosphate; L-Histidine; Carnosine; Histamine; N-Formimino-L-glutamate; Urocanate; L-Histidinol; N-Formyl-L-aspartate; N-Formyl-L-glutamate; L-Histidinol phosphate; N(pi)-Methyl-L-histidine; beta-Alanyl-N(pi)-methyl-L-histidine; 3-(Imidazol-4-yl)-2-oxopropyl phosphate; L-Histidinal; 1-(5-Phospho-D-ribosyl)-ATP; Phosphoribosyl-AMP; Imidazole-4-acetate; Imidazol-5-yl-pyruvate; N-Formimino-L-aspartate; 4-Imidazolone-5-propanoate; 1-(5-Phosphoribosyl)imidazole-4-acetate; D-erythro-1-(Imidazol-4-yl)glycerol 3-phosphate; 1-(5'-Phosphoribosyl)-5-amino-4-imidazolecarboxamide; 5-(5-Phospho-D-ribosylaminoformimino)-1-(5-phosphoribosyl)-imidazole-4-carboxamide; N-(5'-Phospho-D-1'-ribulosylformimino)-5-amino-1-(5''-phospho-D-ribosyl)-4-imidazolecarboxamide; N-Methylhistamine; Imidazole-4-acetaldehyde; (1-Ribosylimidazole)-4-acetate; 4-Imidazolone-5-acetate; 4-(beta-Acetylaminoethyl)imidazole; Hydantoin-5-propionate; Imidazole lactate; Ergothioneine; Thiourocanic acid; 4-Oxoglutaramate; Hercynine; Methylimidazole acetaldehyde; Methylimidazoleacetic acid; N-Carbamyl-L-glutamate; Isoglutamine; Formylisoglutamine; Dihydrourocanate; S-(Hercyn-2-yl)-L-cysteine S-oxide; gamma-L-Glutamyl-S-(hercyn-2-yl)-L-cysteine S-oxide

Modules complete in this genome:
Histidine biosynthesis, PRPP => histidine (M00026)

Related pathways:
Pentose phosphate pathway; Purine metabolism; Alanine, aspartate and glutamate metabolism
